Succinyl-CoA degradation in Obba rivulosa

Class: Ketone metabolism. Proteins placed by automatic annotation (unreviewed entries).

Sub-pathway: acetoacetyl-CoA from succinyl-CoA
Step 1 of 1: 3-oxoacid CoA-transferase (EC 2.8.3.5). Genes: OBBRIDRAFT_721441 (A0A8E2DSE9), OBBRIDRAFT_721498 (A0A8E2DST1)
  a 3-oxo acid + succinyl-CoA = a 3-oxoacyl-CoA + succinate [RHEA:24564]
